Organism: Halotalea alkalilenta. Proteins placed by automatic annotation (unreviewed entries).

Member: long-chain-acyl-CoA dehydrogenase (EC 1.3.8.8); medium-chain acyl-CoA dehydrogenase (EC 1.3.8.7). Genes: A5892_18040 (A0A172YIW3)
  a long-chain 2,3-saturated fatty acyl-CoA + oxidized [electron-transfer flavoprotein] + H(+) = a long-chain (2E)-enoyl-CoA + reduced [electron-transfer flavoprotein] [RHEA:17721]
  a medium-chain 2,3-saturated fatty acyl-CoA + oxidized [electron-transfer flavoprotein] + H(+) = a medium-chain (2E)-enoyl-CoA + reduced [electron-transfer flavoprotein] [RHEA:14477]
Member: 3-hydroxyacyl-CoA dehydrogenase (EC 1.1.1.35). Genes: A5892_05420 (A0A172YCL9), A5892_18030 (A0A172YIT4)
  a (3S)-3-hydroxyacyl-CoA + NAD(+) = a 3-oxoacyl-CoA + NADH + H(+) [RHEA:22432]

Pathway: fatty acid beta-oxidation (lipid metabolism) in Halotalea alkalilenta.
